Type IX secretion/gliding motility system in Haliscomenobacter hydrossis DSM 1100

Genome GCF_000212735.1 (Bacteroidota); 14 of 17 orthologous groups present.

- PorL, Type IX secretion system/gliding motility motor stator component PorL/GldL (COG6064): HALHY_RS07285 (WP_013763897.1, 205 aa)
- PorM, Type IX secretion system/gliding motility motor rotor component PorM/GldM (COG6065): HALHY_RS01830 (WP_013762838.1, 238 aa), HALHY_RS06290 (WP_013763697.1, 618 aa), HALHY_RS07280 (WP_013763896.1, 526 aa)
- PorN, Type IX secretion system/gliding motility periplasmic component PorN/GldN, forms PorK-PorN ring (COG6066): HALHY_RS07275 (WP_245550053.1, 287 aa)
- PorP, Outer membrane porin, includes type IX secretion system component PorP/SprF (COG6067): HALHY_RS01535 (WP_013762779.1, 349 aa), HALHY_RS05230 (WP_013763492.1, 325 aa), HALHY_RS05570 (WP_013763556.1, 318 aa), HALHY_RS07300 (WP_013763899.1, 320 aa), HALHY_RS13270 (WP_013765056.1, 367 aa), HALHY_RS13785 (WP_245550077.1, 315 aa), HALHY_RS19415 (WP_148270376.1, 310 aa), HALHY_RS19985 (WP_013766366.1, 320 aa), HALHY_RS21685 (WP_013766707.1, 350 aa), HALHY_RS22300 (WP_013766827.1, 323 aa), HALHY_RS24055 (WP_013767169.1, 340 aa), HALHY_RS27870 (WP_013767922.1, 352 aa), HALHY_RS28715 (WP_013768090.1, 319 aa), HALHY_RS34615 (WP_013764143.1, 361 aa)
- PorQ, Type IX secretion system outer membrane component PorQ (COG6068): HALHY_RS16925 (WP_013765768.1, 353 aa)
- PorT, Type IX secretion system outer membrane porin PorT/SprT, contains beta-barrel domain (COG6069): HALHY_RS03460 (WP_013763163.1, 230 aa), HALHY_RS08325 (WP_013764100.1, 224 aa), HALHY_RS08465 (WP_013764127.1, 467 aa), HALHY_RS08910 (WP_013764217.1, 396 aa), HALHY_RS09355 (WP_013764300.1, 229 aa), HALHY_RS14730 (WP_013765336.1, 241 aa), HALHY_RS19365 (WP_013766244.1, 196 aa), HALHY_RS21070 (WP_013766586.1, 227 aa), HALHY_RS22575 (WP_013766884.1, 197 aa), HALHY_RS23360 (WP_044234091.1, 221 aa), HALHY_RS27555 (WP_013767857.1, 446 aa), HALHY_RS28370 (WP_013768024.1, 198 aa), HALHY_RS30465 (WP_013768431.1, 217 aa), HALHY_RS31640 (WP_245550011.1, 236 aa)
- PorU, Type IX secretion system sortase component PorU (COG6070): HALHY_RS24050 (WP_013767168.1, 1291 aa)
- PorV, Type IX secretion system outer membrane component PorV/LptO (COG6071): HALHY_RS20255 (WP_013766421.1, 347 aa), HALHY_RS24045 (WP_013767167.1, 407 aa)
- Plug, Type IX secretion system periplasmic plug component (COG6074): HALHY_RS06390 (WP_013763717.1, 464 aa)
- PorX, Response regulator PorX of type IX secretion system, combines REC and PglZ domains (COG6076): HALHY_RS21215 (WP_013766615.1, 518 aa)
- SprA, Type IX secretion system outer membrane translocon component Sov/SprA (COG6073): HALHY_RS09985 (WP_013764424.1, 2457 aa)
- SprB, Cell surface protein, contains SprB repeat of type IX secretion system (COG6075): HALHY_RS03730 (WP_013763218.1, 2006 aa), HALHY_RS06115 (WP_013763663.1, 826 aa), HALHY_RS10855 (WP_013764596.1, 1868 aa), HALHY_RS14830 (WP_083822667.1, 998 aa), HALHY_RS18285 (WP_013766031.1, 853 aa), HALHY_RS19410 (WP_013766254.1, 1820 aa), HALHY_RS20170 (WP_013766403.1, 4883 aa), HALHY_RS21705 (WP_013766711.1, 2485 aa), HALHY_RS21770 (WP_169315716.1, 1556 aa), HALHY_RS22310 (WP_013766829.1, 1355 aa), HALHY_RS22460 (WP_013766860.1, 1006 aa), HALHY_RS26750 (WP_013767700.1, 1661 aa), HALHY_RS28870 (WP_013768121.1, 1824 aa), HALHY_RS29310 (WP_013768208.1, 3090 aa), HALHY_RS31230 (WP_013768575.1, 782 aa), HALHY_RS31925 (WP_013768713.1, 3107 aa), HALHY_RS32040 (WP_013768737.1, 1170 aa), HALHY_RS34495 (WP_148270179.1, 1834 aa), HALHY_RS35200 (WP_013767087.1, 884 aa), HALHY_RS37200 (WP_013768069.1, 4351 aa), HALHY_RS37205 (WP_013768091.1, 1991 aa)
- CTD-A, Type IX system secreted protein, contains C-terminal sorting domain type A (COG6083): HALHY_RS00445 (WP_013762566.1, 874 aa), HALHY_RS00890 (WP_013762653.1, 1268 aa), HALHY_RS01220 (WP_013762717.1, 946 aa), HALHY_RS02160 (WP_013762902.1, 905 aa), HALHY_RS02775 (WP_013763031.1, 647 aa), HALHY_RS03730 (WP_013763218.1, 2006 aa), HALHY_RS04245 (WP_013763311.1, 354 aa), HALHY_RS04300 (WP_148270163.1, 501 aa), HALHY_RS05490 (WP_169315650.1, 812 aa), HALHY_RS05635 (WP_013763570.1, 1219 aa), HALHY_RS05690 (WP_013763580.1, 607 aa), HALHY_RS06000 (WP_013763640.1, 728 aa), HALHY_RS06120 (WP_013763664.1, 1084 aa), HALHY_RS06845 (WP_013763808.1, 228 aa), HALHY_RS06875 (WP_044233511.1, 402 aa), HALHY_RS06890 (WP_013763817.1, 676 aa), HALHY_RS06895 (WP_245550049.1, 1289 aa), HALHY_RS07680 (WP_013763975.1, 218 aa), HALHY_RS08265 (WP_013764088.1, 305 aa), HALHY_RS09210 (WP_169315665.1, 428 aa), HALHY_RS09345 (WP_013764298.1, 1192 aa), HALHY_RS09485 (WP_013764326.1, 1292 aa), HALHY_RS09880 (WP_013764408.1, 478 aa), HALHY_RS09920 (WP_013764416.1, 583 aa), HALHY_RS10260 (WP_013764477.1, 825 aa), HALHY_RS10280 (WP_013764481.1, 2349 aa), HALHY_RS10650 (WP_083822642.1, 4624 aa), HALHY_RS10750 (WP_013764575.1, 461 aa), HALHY_RS10855 (WP_013764596.1, 1868 aa), HALHY_RS11035 (WP_013764629.1, 163 aa), HALHY_RS11145 (WP_013764650.1, 1670 aa), HALHY_RS12435 (WP_013764892.1, 115 aa), HALHY_RS12510 (WP_013764907.1, 244 aa), HALHY_RS12685 (WP_013764943.1, 375 aa), HALHY_RS13175 (WP_052324460.1, 189 aa), HALHY_RS13205 (WP_013765043.1, 547 aa), HALHY_RS13400 (WP_013765082.1, 606 aa), HALHY_RS13495 (WP_013765099.1, 677 aa), HALHY_RS14645 (WP_013765319.1, 944 aa), HALHY_RS14935 (WP_013765376.1, 562 aa), HALHY_RS15190 (WP_013765426.1, 541 aa), HALHY_RS15345 (WP_013765453.1, 414 aa), HALHY_RS15600 (WP_169315687.1, 712 aa), HALHY_RS16275 (WP_013765638.1, 709 aa), HALHY_RS16510 (WP_013765685.1, 824 aa), HALHY_RS16970 (WP_013765777.1, 599 aa), HALHY_RS16975 (WP_013765778.1, 1330 aa), HALHY_RS17250 (WP_013765827.1, 685 aa), HALHY_RS17345 (WP_013765846.1, 597 aa), HALHY_RS17775 (WP_044233852.1, 374 aa), HALHY_RS18385 (WP_013766051.1, 318 aa), HALHY_RS19105 (WP_169315703.1, 972 aa), HALHY_RS19120 (WP_052324492.1, 585 aa), HALHY_RS19220 (WP_013766215.1, 784 aa), HALHY_RS19405 (WP_013766253.1, 267 aa), HALHY_RS19420 (WP_013766256.1, 1306 aa), HALHY_RS19505 (WP_013766274.1, 1057 aa), HALHY_RS19835 (WP_013766335.1, 277 aa), HALHY_RS20200 (WP_013766409.1, 747 aa), HALHY_RS20910 (WP_013766555.1, 808 aa), HALHY_RS21185 (WP_013766609.1, 317 aa), HALHY_RS21555 (WP_013766682.1, 927 aa), HALHY_RS21845 (WP_013766739.1, 415 aa), HALHY_RS21965 (WP_013766762.1, 572 aa), HALHY_RS22015 (WP_013766773.1, 1292 aa), HALHY_RS22310 (WP_013766829.1, 1355 aa), HALHY_RS22670 (WP_013766902.1, 519 aa), HALHY_RS22715 (WP_013766912.1, 557 aa), HALHY_RS23085 (WP_169315723.1, 1355 aa), HALHY_RS23185 (WP_013766998.1, 749 aa), HALHY_RS23635 (WP_148270438.1, 1856 aa), HALHY_RS23660 (WP_013767093.1, 1008 aa), HALHY_RS23715 (WP_013767104.1, 723 aa), HALHY_RS23935 (WP_013767147.1, 410 aa), HALHY_RS24035 (WP_013767166.1, 404 aa), HALHY_RS24335 (WP_013767225.1, 789 aa), HALHY_RS24345 (WP_013767227.1, 2777 aa), HALHY_RS25025 (WP_013767359.1, 1781 aa), HALHY_RS25160 (WP_013767386.1, 1540 aa), HALHY_RS25355 (WP_013767421.1, 1411 aa), HALHY_RS25360 (WP_148270466.1, 604 aa), HALHY_RS25435 (WP_013767437.1, 360 aa), HALHY_RS25585 (WP_013767467.1, 716 aa), HALHY_RS25730 (WP_044234151.1, 400 aa), HALHY_RS25775 (WP_013767505.1, 809 aa), HALHY_RS26060 (WP_169315734.1, 314 aa), HALHY_RS26415 (WP_013767636.1, 813 aa), HALHY_RS26635 (WP_013767678.1, 453 aa), HALHY_RS26750 (WP_013767700.1, 1661 aa), HALHY_RS26860 (WP_013767722.1, 508 aa), HALHY_RS26865 (WP_013767723.1, 298 aa), HALHY_RS26970 (WP_013767744.1, 426 aa), HALHY_RS26980 (WP_013767746.1, 1320 aa), HALHY_RS27590 (WP_044235737.1, 681 aa), HALHY_RS27600 (WP_013767868.1, 528 aa), HALHY_RS27750 (WP_013767899.1, 302 aa), HALHY_RS28015 (WP_013767950.1, 562 aa), HALHY_RS28040 (WP_013767955.1, 552 aa), HALHY_RS28045 (WP_148270505.1, 551 aa), HALHY_RS28290 (WP_013768008.1, 2716 aa), HALHY_RS28535 (WP_013768054.1, 479 aa), HALHY_RS28565 (WP_013768060.1, 746 aa), HALHY_RS28665 (WP_013768081.1, 2311 aa), HALHY_RS28995 (WP_169315744.1, 718 aa), HALHY_RS29035 (WP_013768154.1, 530 aa), HALHY_RS29090 (WP_013768165.1, 1744 aa), HALHY_RS29220 (WP_169315745.1, 1007 aa), HALHY_RS29290 (WP_044234257.1, 1283 aa), HALHY_RS29315 (WP_169315746.1, 1369 aa), HALHY_RS29940 (WP_013768334.1, 705 aa), HALHY_RS30650 (WP_013768468.1, 781 aa), HALHY_RS30695 (WP_013768478.1, 518 aa), HALHY_RS30855 (WP_013768509.1, 543 aa), HALHY_RS31010 (WP_013768533.1, 431 aa), HALHY_RS31295 (WP_013768588.1, 449 aa), HALHY_RS31605 (WP_013768648.1, 273 aa), HALHY_RS31630 (WP_013768653.1, 542 aa), HALHY_RS31775 (WP_013768685.1, 832 aa), HALHY_RS31900 (WP_013768708.1, 854 aa), HALHY_RS31945 (WP_013768717.1, 1446 aa), HALHY_RS31950 (WP_013768718.1, 604 aa), HALHY_RS32110 (WP_013768751.1, 764 aa), HALHY_RS32730 (WP_013768872.1, 609 aa), HALHY_RS33180 (WP_013768964.1, 565 aa), HALHY_RS33185 (WP_044236439.1, 678 aa), HALHY_RS34220 (WP_013769173.1, 697 aa), HALHY_RS34325 (WP_013762789.1, 163 aa), HALHY_RS34425 (WP_013763162.1, 607 aa), HALHY_RS34505 (WP_013763569.1, 807 aa), HALHY_RS34590 (WP_013764012.1, 548 aa), HALHY_RS34595 (WP_013764031.1, 1214 aa), HALHY_RS34690 (WP_013764476.1, 809 aa), HALHY_RS34770 (WP_013764812.1, 1222 aa), HALHY_RS34800 (WP_013764872.1, 896 aa), HALHY_RS35050 (WP_013766499.1, 348 aa), HALHY_RS35070 (WP_013766590.1, 924 aa), HALHY_RS35225 (WP_013767195.1, 537 aa), HALHY_RS35400 (WP_013768046.1, 1452 aa), HALHY_RS35420 (WP_013768191.1, 1369 aa), HALHY_RS35865 (WP_013764543.1, 1764 aa), HALHY_RS36945 (WP_013764470.1, 579 aa), HALHY_RS37030 (WP_013765423.1, 772 aa), HALHY_RS37135 (WP_013767228.1, 4072 aa), HALHY_RS37410 (WP_013763910.1, 707 aa), HALHY_RS38090 (WP_013764537.1, 810 aa), HALHY_RS38200 (WP_013766251.1, 468 aa), HALHY_RS38225 (WP_013766599.1, 1576 aa), HALHY_RS38235 (WP_013767189.1, 1486 aa), HALHY_RS38260 (WP_013767525.1, 2667 aa), HALHY_RS38295 (WP_013768633.1, 1619 aa), HALHY_RS38390 (WP_013765035.1, 408 aa)
- CTD-B, Type IX system secreted protein, contains C-terminal sorting domain type B (COG6085): HALHY_RS00975 (WP_013762670.1, 789 aa), HALHY_RS01075 (WP_169315639.1, 1270 aa), HALHY_RS01080 (WP_013762691.1, 2062 aa), HALHY_RS01810 (WP_013762834.1, 544 aa), HALHY_RS01910 (WP_013762854.1, 1024 aa), HALHY_RS01920 (WP_169315642.1, 116 aa), HALHY_RS05225 (WP_013763491.1, 798 aa), HALHY_RS05575 (WP_044233481.1, 1890 aa), HALHY_RS05870 (WP_013763615.1, 531 aa), HALHY_RS06075 (WP_013763655.1, 2313 aa), HALHY_RS06115 (WP_013763663.1, 826 aa), HALHY_RS07640 (WP_013763966.1, 657 aa), HALHY_RS12595 (WP_148270304.1, 350 aa), HALHY_RS13280 (WP_083822661.1, 2947 aa), HALHY_RS13790 (WP_013765158.1, 2132 aa), HALHY_RS14830 (WP_083822667.1, 998 aa), HALHY_RS14840 (WP_013765357.1, 1442 aa), HALHY_RS19410 (WP_013766254.1, 1820 aa), HALHY_RS19450 (WP_013766263.1, 746 aa), HALHY_RS20015 (WP_013766372.1, 639 aa), HALHY_RS21435 (WP_013766659.1, 409 aa), HALHY_RS21695 (WP_013766709.1, 682 aa), HALHY_RS21705 (WP_013766711.1, 2485 aa), HALHY_RS21770 (WP_169315716.1, 1556 aa), HALHY_RS22305 (WP_013766828.1, 799 aa), HALHY_RS22360 (WP_013766839.1, 939 aa), HALHY_RS22460 (WP_013766860.1, 1006 aa), HALHY_RS23700 (WP_013767101.1, 784 aa), HALHY_RS23705 (WP_013767102.1, 755 aa), HALHY_RS26325 (WP_013767616.1, 596 aa), HALHY_RS26745 (WP_013767699.1, 794 aa), HALHY_RS28870 (WP_013768121.1, 1824 aa), HALHY_RS30365 (WP_013768411.1, 1874 aa), HALHY_RS31230 (WP_013768575.1, 782 aa), HALHY_RS34495 (WP_148270179.1, 1834 aa), HALHY_RS35200 (WP_013767087.1, 884 aa), HALHY_RS37205 (WP_013768091.1, 1991 aa)
Not found in this genome: PorK (COG6063), PorW (COG6072), CTD-C (COG6086)
